Lysine biosynthesis - Rhizobium rosettiformans
KEGG pathway rros00300
Organism: Rhizobium rosettiformans (Prokaryotes > Bacteria > Alphaproteobacteria > Rhizobium)
Derived from the reference map by orthology, which does not show that the pathway is active here.
Class: Metabolism > Amino acid metabolism

## Lysine biosynthesis, succinyl-DAP pathway, aspartate => lysine (module M00016, complete in this genome)
(1) L-Aspartate => 4-Phospho-L-aspartate. ATP + L-Aspartate <=> ADP + 4-Phospho-L-aspartate (R00480, EC 2.7.2.4). Catalysed by aspartate kinase: D4A92_04085.
(2) 4-Phospho-L-aspartate => L-Aspartate 4-semialdehyde. L-Aspartate 4-semialdehyde + Orthophosphate + NADP+ <=> 4-Phospho-L-aspartate + NADPH + H+ (R02291, EC 1.2.1.11). Catalysed by aspartate-semialdehyde dehydrogenase: D4A92_05860.
(3) L-Aspartate 4-semialdehyde => (2S,4S)-4-Hydroxy-2,3,4,5-tetrahydrodipicolinate. L-Aspartate 4-semialdehyde + Pyruvate <=> (2S,4S)-4-Hydroxy-2,3,4,5-tetrahydrodipicolinate + H2O (R10147, EC 4.3.3.7). Catalysed by 4-hydroxy-tetrahydrodipicolinate synthase: D4A92_06670, D4A92_07735, D4A92_14060.
(4) (2S,4S)-4-Hydroxy-2,3,4,5-tetrahydrodipicolinate => 2,3,4,5-Tetrahydrodipicolinate. 2,3,4,5-Tetrahydrodipicolinate + NAD+ + H2O <=> (2S,4S)-4-Hydroxy-2,3,4,5-tetrahydrodipicolinate + NADH + H+ (R04198, EC 1.17.1.8). Catalysed by 4-hydroxy-tetrahydrodipicolinate reductase: D4A92_07330. Alternatively: 2,3,4,5-Tetrahydrodipicolinate + NADP+ + H2O <=> (2S,4S)-4-Hydroxy-2,3,4,5-tetrahydrodipicolinate + NADPH + H+ (R04199, EC 1.17.1.8). Catalysed by 4-hydroxy-tetrahydrodipicolinate reductase: D4A92_07330.
(5) 2,3,4,5-Tetrahydrodipicolinate => N-Succinyl-2-L-amino-6-oxoheptanedioate. Succinyl-CoA + 2,3,4,5-Tetrahydrodipicolinate + H2O <=> CoA + N-Succinyl-2-L-amino-6-oxoheptanedioate (R04365, EC 2.3.1.117). Catalysed by 2,3,4,5-tetrahydropyridine-2,6-dicarboxylate N-succinyltransferase: dapD (D4A92_08775).
(6) N-Succinyl-2-L-amino-6-oxoheptanedioate <=> N-Succinyl-LL-2,6-diaminoheptanedioate. N-Succinyl-LL-2,6-diaminoheptanedioate + 2-Oxoglutarate <=> N-Succinyl-2-L-amino-6-oxoheptanedioate + L-Glutamate (R04475, EC 2.6.1.17). Catalysed by acetylornithine/N-succinyldiaminopimelate aminotransferase: D4A92_09035.
(7) N-Succinyl-LL-2,6-diaminoheptanedioate => LL-2,6-Diaminoheptanedioate. N-Succinyl-LL-2,6-diaminoheptanedioate + H2O <=> Succinate + LL-2,6-Diaminoheptanedioate (R02734, EC 3.5.1.18). Catalysed by succinyl-diaminopimelate desuccinylase: D4A92_08765.
(8) LL-2,6-Diaminoheptanedioate <=> meso-2,6-Diaminoheptanedioate (R02735, EC 5.1.1.7). Catalysed by diaminopimelate epimerase: D4A92_05740.
(9) meso-2,6-Diaminoheptanedioate => L-Lysine. meso-2,6-Diaminoheptanedioate <=> L-Lysine + CO2 (R00451, EC 4.1.1.20). Catalysed by diaminopimelate decarboxylase: lysA (D4A92_04310).

## Further reactions
meso-2,6-Diaminoheptanedioate => UDP-N-acetylmuramoyl-L-alanyl-gamma-D-glutamyl-meso-2,6-diaminopimelate. ATP + UDP-N-acetylmuramoyl-L-alanyl-D-glutamate + meso-2,6-Diaminoheptanedioate <=> ADP + Orthophosphate + UDP-N-acetylmuramoyl-L-alanyl-gamma-D-glutamyl-meso-2,6-diaminopimelate (R02788, EC 6.3.2.13). Catalysed by UDP-N-acetylmuramoyl-L-alanyl-D-glutamate--2,6-diaminopimelate ligase: D4A92_19300.
UDP-N-acetylmuramoyl-L-alanyl-gamma-D-glutamyl-meso-2,6-diaminopimelate => UDP-N-acetylmuramoyl-L-alanyl-D-glutamyl-6-carboxy-L-lysyl-D-alanyl-D-alanine. ATP + UDP-N-acetylmuramoyl-L-alanyl-gamma-D-glutamyl-meso-2,6-diaminopimelate + D-Alanyl-D-alanine <=> ADP + Orthophosphate + UDP-N-acetylmuramoyl-L-alanyl-D-glutamyl-6-carboxy-L-lysyl-D-alanyl-D-alanine (R04617, EC 6.3.2.10). Catalysed by UDP-N-acetylmuramoyl-tripeptide--D-alanyl-D-alanine ligase: D4A92_19295.
L-Homoserine <=> L-Aspartate 4-semialdehyde. L-Homoserine + NAD+ <=> L-Aspartate 4-semialdehyde + NADH + H+ (R01773, EC 1.1.1.3). Catalysed by homoserine dehydrogenase: D4A92_16675.
L-Homoserine <=> L-Aspartate 4-semialdehyde. L-Homoserine + NADP+ <=> L-Aspartate 4-semialdehyde + NADPH + H+ (R01775, EC 1.1.1.3). Catalysed by homoserine dehydrogenase: D4A92_16675.

## Compounds on the reference map, across all species
Acetyl-CoA; 2-Oxoglutarate; L-Lysine; L-Aspartate; L-Homoserine; 2-Oxoadipate; L-Aspartate 4-semialdehyde; N6-(L-1,3-Dicarboxypropyl)-L-lysine; LL-2,6-Diaminoheptanedioate; meso-2,6-Diaminoheptanedioate; L-2-Aminoadipate; (R)-2-Hydroxybutane-1,2,4-tricarboxylate; 4-Phospho-L-aspartate; L-2-Amino-6-oxoheptanedioate; 2,3,4,5-Tetrahydrodipicolinate; (Z)-But-1-ene-1,2,4-tricarboxylate; L-2-Aminoadipate 6-semialdehyde; N6-Acetyl-LL-2,6-diaminoheptanedioate; N-Succinyl-LL-2,6-diaminoheptanedioate; N-Succinyl-2-L-amino-6-oxoheptanedioate; UDP-N-acetylmuramoyl-L-alanyl-gamma-D-glutamyl-meso-2,6-diaminopimelate; UDP-N-acetylmuramoyl-L-alanyl-D-glutamyl-6-carboxy-L-lysyl-D-alanyl-D-alanine; alpha-Aminoadipoyl-S-acyl enzyme; N-Acetyl-L-2-amino-6-oxopimelate; L-2-Aminoadipate adenylate; Homoisocitrate; L-Pyrrolysine; LysW-gamma-L-alpha-aminoadipate; LysW-gamma-L-alpha-aminoadipyl 6-phosphate; LysW-gamma-L-alpha-aminoadipate 6-semialdehyde; LysW-gamma-L-lysine; (2S,4S)-4-Hydroxy-2,3,4,5-tetrahydrodipicolinate; (2R,3R)-3-Methylornithine; (2R,3R)-3-Methylornithinyl-N6-lysine; (2R,3R)-3-Methylglutamyl-5-semialdehyde-N6-lysine

## Modules complete in this genome
Lysine biosynthesis, succinyl-DAP pathway, aspartate => lysine (M00016)

## Related pathways
Glycolysis / Gluconeogenesis; Citrate cycle (TCA cycle); Alanine, aspartate and glutamate metabolism; Glycine, serine and threonine metabolism; Lysine degradation; Peptidoglycan biosynthesis; Pyruvate metabolism
